Tricarboxylic acid cycle in Granulicella tundricola MP5ACTX9

Class: Carbohydrate metabolism. Proteins placed by automatic annotation (unreviewed entries).

Sub-pathway: (S)-malate from fumarate
Step 1 of 1: fumarate hydratase (EC 4.2.1.2). Genes: fumC (AciX9_3130, E8X0W0)
  (S)-malate = fumarate + H2O [RHEA:12460]

Sub-pathway: isocitrate from oxaloacetate
Step 1 of 2: citrate synthase (unknown stereospecificity) (EC 2.3.3.16); citrate (Si)-synthase (EC 2.3.3.1). Genes: AciX9_1025 (E8X2V4)
  oxaloacetate + acetyl-CoA + H2O = citrate + CoA + H(+) [RHEA:16845]
Step 1 of 2: citrate synthase (unknown stereospecificity) (EC 2.3.3.16); citrate (Si)-synthase (EC 2.3.3.1); 2-methylcitrate synthase (EC 2.3.3.5). Genes: AciX9_2187 (E8X2K7)
  oxaloacetate + acetyl-CoA + H2O = citrate + CoA + H(+) [RHEA:16845]
  propanoyl-CoA + oxaloacetate + H2O = (2S,3S)-2-methylcitrate + CoA + H(+) [RHEA:23780]
Step 2 of 2: aconitate hydratase (EC 4.2.1.3). Genes: AciX9_3460 (E8X3G4)
  citrate = D-threo-isocitrate [RHEA:10336]

Sub-pathway: succinate from succinyl-CoA (ligase route)
Step 1 of 1: succinate--CoA ligase (ADP-forming) (EC 6.2.1.5); succinate--CoA ligase (GDP-forming) (EC 6.2.1.4). Genes: sucD (AciX9_3227, E8X1K3), sucC (AciX9_3229, E8X1K5)
  succinate + ATP + CoA = succinyl-CoA + ADP + phosphate [RHEA:17661]
  GTP + succinate + CoA = succinyl-CoA + GDP + phosphate [RHEA:22120]
